Organism: Actinomadura spongiicola. Proteins placed by automatic annotation (unreviewed entries).

Sub-pathway: protein N(6)-(lipoyl)lysine from octanoyl-[acyl-carrier-protein]
Step 1 of 2: lipoyl(octanoyl) transferase (EC 2.3.1.181). Genes: lipB (D0T12_10555, A0A372GJC8)
  octanoyl-[ACP] + L-lysyl-[protein] = N(6)-octanoyl-L-lysyl-[protein] + holo-[ACP] + H(+) [RHEA:17665]
Step 2 of 2: lipoyl synthase (EC 2.8.1.8). Genes: lipA (D0T12_10565, A0A372GJC9)
  [[Fe-S] cluster scaffold protein carrying a second [4Fe-4S](2+) cluster] + N(6)-octanoyl-L-lysyl-[protein] + 2 oxidized [2Fe-2S]-[ferredoxin] + 2 S-adenosyl-L-methionine + 4 H(+) = [[Fe-S] cluster scaffold protein] + N(6)-[(R)-dihydrolipoyl]-L-lysyl-[protein] + 4 Fe(3+) + 2 hydrogen sulfide + 2 5'-deoxyadenosine + 2 L-methionine + 2 reduced [2Fe-2S]-[ferredoxin] [RHEA:16585]

Pathway: protein lipoylation via endogenous pathway (protein modification) in Actinomadura spongiicola.
